Glutathione metabolism in Azospirillum doebereinerae

Class: Sulfur metabolism. Proteins placed by automatic annotation (unreviewed entries).

Member: glutathione gamma-glutamate hydrolase (EC 3.4.19.13); gamma-glutamyltransferase (EC 2.3.2.2). Genes: ggt (EJ913_15955, A0A3S0WL36)
  an S-substituted glutathione + H2O = an S-substituted L-cysteinylglycine + L-glutamate [RHEA:59468]
  an N-terminal (5-L-glutamyl)-[peptide] + an alpha-amino acid = 5-L-glutamyl amino acid + an N-terminal L-alpha-aminoacyl-[peptide] [RHEA:23904]
  glutathione + H2O = L-cysteinylglycine + L-glutamate [RHEA:28807]
